Purine salvage in Methanospirillum hungatei JF-1

Genome GCF_000013445.1 (Euryarchaeota); 2 of 5 orthologous groups present.

- XapA, Purine nucleoside phosphorylase (COG0005; EC 2.4.2.1): MHUN_RS05480 (WP_011448078.1, 224 aa)
  (1) a purine D-ribonucleoside + phosphate = a purine nucleobase + alpha-D-ribose 1-phosphate. (2) a purine 2'-deoxy-D-ribonucleoside + phosphate = a purine nucleobase + 2-deoxy-alpha-D-ribose 1-phosphate
- Apt, Adenine/guanine phosphoribosyltransferases (COG0503; EC 2.4.2.7): MHUN_RS13630 (WP_011449566.1, 182 aa)
  AMP + diphosphate = 5-phospho-alpha-D-ribose 1-diphosphate + adenine
Not found in this genome: DeoD (COG0813), HptA (COG0634), Hpt1 (COG2236)
